One subsystem of EMBL GEMs Pararhodospirillum photometricum DSM 122, a genome-scale metabolic model of Pararhodospirillum photometricum DSM 122: 31 reactions and 23 genes.
The model file names no subsystems; reactions are grouped by the subsystem or pathway that their identifiers have in BiGG, VMH, KEGG or MetaCyc, so a group may be only a fragment of its pathway.

reaction | equation | compartment | EC | gene rule | PMID
Acetylornithine deacetylase | N2-Acetyl-L-ornithine + H2O -> Acetate + Ornithine | cytosol | 3.5.1.16 | - | -
Ornithine carbamoyltransferase | Carbamoyl phosphate + Ornithine <-> L-Citrulline + H+ + Phosphate | cytosol | 2.1.3.3 | WP_041796070.1 | -
Argininosuccinate synthase | L-Aspartate + ATP + L-Citrulline -> AMP + N(omega)-(L-Arginino)succinate + H+ + Diphosphate | cytosol | 6.3.4.5 | WP_014416181.1 | -
Argininosuccinate lyase | N(omega)-(L-Arginino)succinate <-> L-Arginine + Fumarate | cytosol | 4.3.2.1 | WP_014415401.1 | -
L Arginine pyruvate transaminase | L-Arginine + Pyruvate <-> L-Alanine + 2-Oxoarginine | cytosol | 2.6.1.84 | WP_014414222.1 | -
Oxoarginine decarboxylase | H+ + 2-Oxoarginine -> CO2 + 4-Guanidinobutanal | cytosol | 4.1.1.75 | - | -
4 Guanidinobutanoate | H2O + Nicotinamide adenine dinucleotide + 4-Guanidinobutanal -> 2 H+ + Nicotinamide adenine dinucleotide - reduced + 4 Guanidinobutanoate | cytosol | 1.2.1.54 | WP_014414228.1 | -
4-Guanidinobutanoate amidinohydrolase | H2O + 4 Guanidinobutanoate -> 4-Aminobutanoate + Urea | cytosol | 3.5.3.7 | - | -
Ornithine Decarboxylase | H+ + Ornithine -> CO2 + Putrescine | cytosol | 4.1.1.17 | WP_041796775.1 | -
Putrescine Transaminase | 2-Oxoglutarate + Putrescine -> 4-Aminobutanal + L-Glutamate | cytosol | 2.6.1.82 | - | -
Aminobutyraldehyde dehydrogenase | 4-Aminobutanal + H2O + Nicotinamide adenine dinucleotide -> 4-Aminobutanoate + 2 H+ + Nicotinamide adenine dinucleotide - reduced | cytosol | 1.2.1.3 | WP_014414127.1 | -
N-acetylglutamate synthase | Acetyl-CoA + L-Glutamate -> N-Acetyl-L-glutamate + Coenzyme A + H+ | cytosol | 2.3.1.1 | WP_041793801.1 | -
Acetylglutamate kinase | N-Acetyl-L-glutamate + ATP -> N-Acetyl-L-glutamyl 5-phosphate + ADP | cytosol | 2.7.2.8 | WP_014415073.1 | -
N-acetyl-g-glutamyl-phosphate reductase | N-Acetyl-L-glutamate 5-semialdehyde + Nicotinamide adenine dinucleotide phosphate + Phosphate <-> N-Acetyl-L-glutamyl 5-phosphate + H+ + Nicotinamide adenine dinucleotide phosphate - reduced | cytosol | 1.2.1.38 | - | -
Acetylornithine transaminase | N2-Acetyl-L-ornithine + 2-Oxoglutarate <-> N-Acetyl-L-glutamate 5-semialdehyde + L-Glutamate | cytosol | 2.6.1.11 | WP_041796072.1 | -
Glutamate 5-kinase | ATP + L-Glutamate -> ADP + L-Glutamate 5-phosphate | cytosol | 2.7.2.11 | WP_041795019.1 | -
Glutamate-5-semialdehyde dehydrogenase | L-Glutamate 5-phosphate + H+ + Nicotinamide adenine dinucleotide phosphate - reduced -> L-Glutamate 5-semialdehyde + Nicotinamide adenine dinucleotide phosphate + Phosphate | cytosol | 1.2.1.41 | WP_051014030.1 | -
L-glutamate 5-semialdehyde dehydratase (spontaneous) | L-Glutamate 5-semialdehyde -> 1-Pyrroline-5-carboxylate + H+ + H2O | cytosol | - | none (spontaneous) | -
1-pyrroline-5-carboxylate dehydrogenase | 1-Pyrroline-5-carboxylate + 2 H2O + Nicotinamide adenine dinucleotide -> L-Glutamate + H+ + Nicotinamide adenine dinucleotide - reduced | cytosol | 1.5.1.12 | WP_041795348.1 | -
2-keto-4-methylthiobutyrate transamination | L-Glutamate + 2-keto-4-methylthiobutyrate -> 2-Oxoglutarate + L-Methionine | cytosol | 2.6.1.5, 2.6.1.57 | WP_014415520.1 or WP_041795299.1 | -
Pyrroline-5-carboxylate reductase | 1-Pyrroline-5-carboxylate + 2 H+ + Nicotinamide adenine dinucleotide phosphate - reduced -> Nicotinamide adenine dinucleotide phosphate + L-Proline | cytosol | 1.5.1.2 | WP_014416358.1 | -
Proline dehydrogenase | Flavin adenine dinucleotide oxidized + L-Proline -> 1-Pyrroline-5-carboxylate + Flavin adenine dinucleotide reduced + H+ | cytosol | 1.5.99.8 | WP_041795348.1 | -
Spermidine synthase | S-Adenosylmethioninamine + Putrescine -> 5-Methylthioadenosine + H+ + Spermidine | cytosol | 2.5.1.16 | WP_014414474.1 | -
5  methylthioadenosine phosphorylase | 5-Methylthioadenosine + Phosphate -> Adenine + 5-Methylthio-5-deoxy-D-ribose 1-phosphate | cytosol | 2.4.2.28 | WP_041796869.1 | -
5-methylthioribose-1-phosphate isomerase | 5-Methylthio-5-deoxy-D-ribose 1-phosphate <-> 5-Methylthio-5-deoxy-D-ribulose 1-phosphate | cytosol | 5.3.1.23 | WP_014414708.1 | -
5-Methylthio-5-deoxy-D-ribulose 1-phosphate dehydratase | 5-Methylthio-5-deoxy-D-ribulose 1-phosphate -> H2O + 2,3-diketo-5-methylthio-1-phosphopentane | cytosol | 4.2.1.109 | - | -
2,3-diketo-5-methylthio-1-phosphopentane degradation reaction | 3 H2O + 2 Nicotinamide adenine dinucleotide + 2,3-diketo-5-methylthio-1-phosphopentane -> Formate + 4 H+ + 2 Nicotinamide adenine dinucleotide - reduced + Phosphate + 2-keto-4-methylthiobutyrate | cytosol | - | - | -
Adenosylmethionine decarboxylase | S-Adenosyl-L-methionine + H+ -> S-Adenosylmethioninamine + CO2 | cytosol | 4.1.1.50 | WP_041794667.1 | -
Carbamoyl-phosphate synthase (glutamine-hydrolysing) | 2 ATP + L-Glutamine + H2O + Bicarbonate -> 2 ADP + Carbamoyl phosphate + L-Glutamate + 2 H+ + Phosphate | cytosol | 6.3.5.5 | WP_014416422.1 or WP_014416423.1 or (WP_014416422.1 and WP_014416423.1) | -
Succinate-semialdehyde dehydrogenase (NAD) | H2O + Nicotinamide adenine dinucleotide + Succinic semialdehyde -> 2 H+ + Nicotinamide adenine dinucleotide - reduced + Succinate | cytosol | 1.2.1.24 | WP_041794697.1 | -
Succinate-semialdehyde dehydrogenase (NADP) | H2O + Nicotinamide adenine dinucleotide phosphate + Succinic semialdehyde -> 2 H+ + Nicotinamide adenine dinucleotide phosphate - reduced + Succinate | cytosol | 1.2.1.79 | WP_041794697.1 | -

Genes: WP_014414127.1, WP_014415073.1, WP_041793801.1, WP_041796072.1, WP_041794667.1, WP_014415401.1, WP_014416181.1, WP_014414222.1, WP_014416422.1, WP_014416423.1, WP_051014030.1, WP_014414228.1, WP_041795019.1, WP_041796869.1, WP_014414708.1, WP_041796070.1, WP_041796775.1, WP_041795348.1, WP_014416358.1, WP_014414474.1, WP_041794697.1, WP_014415520.1, WP_041795299.1

Subsystem: Arginine and proline metabolism